Pentose phosphate pathway in Herbaspirillum seropedicae SmR1

Class: Carbohydrate degradation. Proteins placed by automatic annotation (unreviewed entries).

Sub-pathway: D-ribose 5-phosphate from D-ribulose 5-phosphate (non-oxidative stage)
Step 1 of 1: ribose-5-phosphate isomerase (EC 5.3.1.6). Genes: rpiA (Hsero_3462, D8IPP5)
  aldehydo-D-ribose 5-phosphate = D-ribulose 5-phosphate [RHEA:14657]

Sub-pathway: D-glyceraldehyde 3-phosphate and beta-D-fructose 6-phosphate from D-ribose 5-phosphate and D-xylulose 5-phosphate (non-oxidative stage)
Step 2 of 3: transaldolase (EC 2.2.1.2). Genes: talB (Hsero_1096, D8J1J2)
  D-sedoheptulose 7-phosphate + D-glyceraldehyde 3-phosphate = D-erythrose 4-phosphate + beta-D-fructose 6-phosphate [RHEA:17053]

Sub-pathway: D-ribulose 5-phosphate from D-glucose 6-phosphate (oxidative stage)
Step 1 of 3: glucose-6-phosphate dehydrogenase (NADP(+)) (EC 1.1.1.49); glucose-6-phosphate dehydrogenase [NAD(P)(+)] (EC 1.1.1.363). Genes: zwf (Hsero_1098, D8J1J4)
  D-glucose 6-phosphate + NADP(+) = 6-phospho-D-glucono-1,5-lactone + NADPH + H(+) [RHEA:15841]
